KDO(2)-lipid A biosynthesis in Holospora elegans E1

Class: Glycolipid biosynthesis. Proteins placed by automatic annotation (unreviewed entries).

Other members. Genes: acpP (HE1_01196, A0A023DZ95)
